# Carbohydrate metabolism > nucleotide sugar biosynthesis > nucleotide rhamnose biosynthesis

Organism: Zea mays
Source: MapMan bin assignment (PLAZA 5.0)

Carbohydrate metabolism > nucleotide sugar biosynthesis > nucleotide rhamnose biosynthesis > UDP-L-rhamnose synthase (RHM) (6):
Zm00001eb043460, sm1, LOC100285088, LOC109939248, Zm00001eb155810, Zm00001eb209990

Carbohydrate metabolism > nucleotide sugar biosynthesis > nucleotide rhamnose biosynthesis > dTDP-rhamnose synthase (NRS-ER) (1):
- LOC100286359 (uncharacterized LOC100286359)

Identifier: 3.13.6
Parent bin: Carbohydrate metabolism > nucleotide sugar biosynthesis
Child terms with annotated genes: Carbohydrate metabolism > nucleotide sugar biosynthesis > nucleotide rhamnose biosynthesis > UDP-L-rhamnose synthase (RHM) (6); Carbohydrate metabolism > nucleotide sugar biosynthesis > nucleotide rhamnose biosynthesis > dTDP-rhamnose synthase (NRS-ER) (1)
